glycolysis IV (plant cytosol)

Organism: Eutrema salsugineum
Source: EsalsugineumCyc enzyme list, placed on PMN pathways by enzyme name (computationally predicted pathway/genome database)

Identifier: PWY-1042
Synonyms: glycolysis 4
Pathway class: Glycolysis
Part of: superpathway of cytosolic glycolysis (plants), pyruvate dehydrogenase and TCA cycle
Linked pathways: β-D-fructofuranose 6-phosphate -> sucrose degradation III (sucrose invertase)
Evidence in the reference record: computational

Summary (from the reference record of this pathway):
General Background Glycolysis, which was first studied as a pathway for the utilization of glucose, is one of the components of central metabolism, the other two being the pentose phosphate pathway and the TCA cycle II (plants and fungi). As such, its functioning is essential under all conditions of growth because it produces six (β-D-glucose 6-phosphate, β-D-fructofuranose 6-phosphate, glycerone phosphate, 3-phospho-D-glycerate, phosphoenolpyruvate, and pyruvate) of the 13 precursor metabolites that are the starting materials for the biosynthesis of building blocks for macromolecules and other needed small molecules. Glycolysis can be found, if at least in part, in all organisms. Glycolysis has evolved as a catabolic anaerobic pathway that fulfills two essential functions: i) it oxidizes hexoses to generate ATP, reductants and pyruvate, and ii) it is an amphibolic pathway (pathway that involves both catabolism and anabolism) because it can reversibly produce hexoses from various low-molecular weight molecules. Because various degradation pathways feed into glycolysis at many different points, glycolysis or portions of it run in the forward or reverse direction, depending on the carbon source being utilized, in order to satisfy the cell's need for precursor metabolites. This switching of direction is possible because all but two of the enzymatic reactions comprising glycolysis are reversible, and the conversions catalyzed by the two exceptions are rendered functionally reversible by other enzymes (fructose-1,6-bisphosphatase I and phosphoenolpyruvate synthetase) that catalyze different irreversible reactions flowing in the opposite direction. About This Pathway In plants, glycolysis is the predominant pathway fueling respiration (see TCA cycle I (prokaryotic)) because, unlike animal mitochondria, plant mitochondria rarely respire fatty acids. In plants, this pathway occurs in two different subcellular locations: the cytosol and plastids, which are the sites of sucrose degradation III (sucrose invertase) and starch degradation I, respectively. Whereas the plastidic glycolysis pathway (see glycolysis I (from glucose 6-phosphate)) is identical to the conventional microbial glycolysis, the cytosolic pathway (i.e. this pathway) is slightly modified. These pathways can interact with one another though the action of highly selective transporters present in the inner plastid envelope. In chloroplasts in the dark, as well as in plastids of non-photosynthetic tissues, the primary function of glycolysis I (from glucose 6-phosphate) is the degradation of starch to generate carbon skeletons, reductants and ATP for anabolic pathways such as that of fatty acid biosynthesis initiation I via pyruvate decarboxylation to acetyl CoA. In the cytosol, the same products are generated from the degradation of sucrose. In the cytosol, there are two alternative reactions to the plastidic pathway: EC 2.7.1.90 and EC 1.2.1.9. The former represents an alternative to EC 2.7.1.11; this reaction utilizes diphosphate rather than ATP to convert β-D-fructofuranose 6-phosphate to β-D-fructofuranose 1,6-bisphosphate. The plant cytosol lacks soluble inorganic alkaline pyrophosphatases (PPiases) and, consequently, contains higher concentrations of diphosphate (up to 0.3 mM ). It has been proposed that the utilization of pyrophosphate rather than that of ATP in glycolysis is favored under nutritional Pi deprivation or oxygen deficiency [PMID 15012287]. The latter reaction, EC 1.2.1.9, provides a bypass between D-glyceraldehyde 3-phosphate and 3-phospho-D-glycerate, which allows for their conversion without phosphorylation by a non-phosphorylating glyceraldehyde 3-P dehydrogenase [PMID 15012287, 16927206]. This reaction produces NADPH but not ATP.

Reactions in order:
1. ATP + β-D-fructofuranose 6-phosphate => H+ + ADP + β-D-fructofuranose 1,6-bisphosphate (EC 2.7.1.11; 6PFRUCTPHOS-RXN)
   enzyme: 6-phosphofructokinase, encoded by THHALV10024824M.G, THHALV10000886M.G, THHALV10024871M.G, THHALV10000117M.G, THHALV10013372M.G, THHALV10008038M.G, THHALV10025029M.G, THHALV10025109M.G, THHALV10007491M.G, THHALV10003971M.G, THHALV10025143M.G
2. β-D-fructofuranose 6-phosphate + diphosphate => H+ + phosphate + β-D-fructofuranose 1,6-bisphosphate (EC 2.7.1.90; 2.7.1.90-RXN)
   enzyme: diphosphate:fructose-6-phosphate 1-phosphotransferase, encoded by THHALV10018291M.G, THHALV10007087M.G, THHALV10028543M.G, THHALV10007237M.G
3. β-D-fructofuranose 1,6-bisphosphate <=> glycerone phosphate + D-glyceraldehyde 3-phosphate (EC 4.1.2.13; F16ALDOLASE-RXN)
   enzyme: fructose-bisphosphate aldolase, encoded by THHALV10000915M.G, THHALV10000191M.G, THHALV10013921M.G, THHALV10025379M.G, THHALV10016856M.G, THHALV10010492M.G, THHALV10025556M.G
   follows step 1
4. glycerone phosphate <=> D-glyceraldehyde 3-phosphate (EC 5.3.1.1; TRIOSEPISOMERIZATION-RXN)
   enzyme: triose-phosphate isomerase, encoded by THHALV10000249M.G, THHALV10010654M.G
5. D-glyceraldehyde 3-phosphate + phosphate + NAD+ <=> H+ + 3-phospho-D-glyceroyl phosphate + NADH (EC 1.2.1.12; GAPOXNPHOSPHN-RXN)
   enzyme: glyceraldehyde-3-phosphate dehydrogenase, encoded by THHALV10018604M.G, THHALV10008131M.G, THHALV10021083M.G, THHALV10007716M.G, THHALV10021788M.G, THHALV10007809M.G, THHALV10004349M.G, THHALV10004217M.G
   follows step 3
6. 3-phospho-D-glyceroyl phosphate + ADP <=> 3-phospho-D-glycerate + ATP (EC 2.7.2.3; PHOSGLYPHOS-RXN)
   enzyme: phosphoglycerate kinase, encoded by THHALV10020621M.G, THHALV10018657M.G
7. D-glyceraldehyde 3-phosphate + NADP+ + H2O => 2 H+ + 3-phospho-D-glycerate + NADPH (EC 1.2.1.9; 1.2.1.9-RXN)
   enzyme: NADP-dependent glyceraldehyde-3-phosphate dehydrogenase, encoded by THHALV10000267M.G
   follows step 4
8. 3-phospho-D-glycerate <=> 2-phospho-D-glycerate (EC 5.4.2.12; 3PGAREARR-RXN)
   enzyme: 2,3-bisphosphoglycerate-independent phosphoglycerate mutase, encoded by THHALV10020418M.G, THHALV10015179M.G, THHALV10004074M.G, THHALV10007256M.G
   follows step 6
9. 2-phospho-D-glycerate <=> phosphoenolpyruvate + H2O (EC 4.2.1.11; 2PGADEHYDRAT-RXN)
   enzyme: enolase, encoded by THHALV10009718M.G, THHALV10016594M.G, THHALV10010378M.G, THHALV10018478M.G, THHALV10010379M.G
10. H+ + phosphoenolpyruvate + ADP => pyruvate + ATP (EC 2.7.1.40; PEPDEPHOS-RXN)
   enzyme: pyruvate kinase, encoded by THHALV10013331M.G, THHALV10020340M.G, THHALV10013079M.G, THHALV10013288M.G, THHALV10007217M.G, THHALV10022029M.G, THHALV10016506M.G, THHALV10004034M.G, THHALV10010288M.G, THHALV10010144M.G

Genes (54): THHALV10024824M.G, THHALV10000886M.G, THHALV10024871M.G, THHALV10000117M.G, THHALV10013372M.G, THHALV10008038M.G, THHALV10025029M.G, THHALV10025109M.G, THHALV10007491M.G, THHALV10003971M.G, THHALV10025143M.G, THHALV10018291M.G, THHALV10007087M.G, THHALV10028543M.G, THHALV10007237M.G, THHALV10000915M.G, THHALV10000191M.G, THHALV10013921M.G, THHALV10025379M.G, THHALV10016856M.G, THHALV10010492M.G, THHALV10025556M.G, THHALV10000249M.G, THHALV10010654M.G, THHALV10018604M.G, THHALV10008131M.G, THHALV10021083M.G, THHALV10007716M.G, THHALV10021788M.G, THHALV10007809M.G, THHALV10004349M.G, THHALV10004217M.G, THHALV10020621M.G, THHALV10018657M.G, THHALV10000267M.G, THHALV10020418M.G, THHALV10015179M.G, THHALV10004074M.G, THHALV10007256M.G, THHALV10009718M.G, THHALV10016594M.G, THHALV10010378M.G, THHALV10018478M.G, THHALV10010379M.G, THHALV10013331M.G, THHALV10020340M.G, THHALV10013079M.G, THHALV10013288M.G, THHALV10007217M.G, THHALV10022029M.G, THHALV10016506M.G, THHALV10004034M.G, THHALV10010288M.G, THHALV10010144M.G
